Proteasomal Pup-dependent pathway in Nocardia veterana

Class: Protein degradation. Proteins placed by automatic annotation (unreviewed entries).

Other members. Genes: pafA (HGA07_20915, A0A7X6M0L2), prcB (HGA07_20905, A0A7X6RJB0), pup (HGA07_20900, A0A7X6RJC2), prcA (HGA07_20910, A0A7X6RJV4)
